MapMan bin: RNA processing > pre-mRNA splicing > spliceosome-associated non-snRNP factor activities > splicing factor (SLU7)
Species: Anthoceros agrestis
Database: MapMan bin assignment (PLAZA 5.0)
Identifier: 16.2.6.9
Parent bin: RNA processing > pre-mRNA splicing > spliceosome-associated non-snRNP factor activities

Genes assigned to this bin (2):
- AagrBONN_evm.TU.Sc2ySwM_117.1446
- AagrBONN_evm.TU.Sc2ySwM_368.1943
